L-histidine biosynthesis in Ruegeria denitrificans

Class: Amino-acid biosynthesis. Proteins placed by automatic annotation (unreviewed entries).

Sub-pathway: L-histidine from 5-phospho-alpha-D-ribose 1-diphosphate
Step 1 of 9: ATP phosphoribosyltransferase (EC 2.4.2.17). Genes: hisG (RUE5091_00182, A0A0N7M864)
  1-(5-phospho-beta-D-ribosyl)-ATP + diphosphate = 5-phospho-alpha-D-ribose 1-diphosphate + ATP [RHEA:18473]
Step 2 of 9: phosphoribosyl-ATP diphosphatase (EC 3.6.1.31). Genes: hisE (RUE5091_00435, A0A0P1I2J8)
  1-(5-phospho-beta-D-ribosyl)-ATP + H2O = 1-(5-phospho-beta-D-ribosyl)-5'-AMP + diphosphate + H(+) [RHEA:22828]
Step 3 of 9: phosphoribosyl-AMP cyclohydrolase (EC 3.5.4.19); phosphoribosyl-ATP diphosphatase (EC 3.6.1.31). Genes: hisI (RUE5091_01601, A0A0P1IIE2)
  1-(5-phospho-beta-D-ribosyl)-5'-AMP + H2O = 1-(5-phospho-beta-D-ribosyl)-5-[(5-phospho-beta-D-ribosylamino)methylideneamino]imidazole-4-carboxamide [RHEA:20049]
  1-(5-phospho-beta-D-ribosyl)-ATP + H2O = 1-(5-phospho-beta-D-ribosyl)-5'-AMP + diphosphate + H(+) [RHEA:22828]
Step 4 of 9: 1-(5-phosphoribosyl)-5-[(5-phosphoribosylamino)methylideneamino]imidazole-4-carboxamide isomerase (EC 5.3.1.16). Genes: hisA_2 (RUE5091_00841, A0A0N7M8N4), hisA_1 (RUE5091_00438, A0A0P1IMJ0)
  1-(5-phospho-beta-D-ribosyl)-5-[(5-phospho-beta-D-ribosylamino)methylideneamino]imidazole-4-carboxamide = 5-[(5-phospho-1-deoxy-D-ribulos-1-ylimino)methylamino]-1-(5-phospho-beta-D-ribosyl)imidazole-4-carboxamide [RHEA:15469]
Step 5 of 9: imidazole glycerol-phosphate synthase (EC 4.3.2.10). Genes: hisF (RUE5091_00436, A0A0P1I2E6)
  5-[(5-phospho-1-deoxy-D-ribulos-1-ylimino)methylamino]-1-(5-phospho-beta-D-ribosyl)imidazole-4-carboxamide + L-glutamine = D-erythro-1-(imidazol-4-yl)glycerol 3-phosphate + 5-amino-1-(5-phospho-beta-D-ribosyl)imidazole-4-carboxamide + L-glutamate + H(+) [RHEA:24793]
Step 5 of 9: imidazole glycerol-phosphate synthase (EC 4.3.2.10); glutaminase (EC 3.5.1.2). Genes: hisH1 (RUE5091_00440, A0A0P1I2B1)
  5-[(5-phospho-1-deoxy-D-ribulos-1-ylimino)methylamino]-1-(5-phospho-beta-D-ribosyl)imidazole-4-carboxamide + L-glutamine = D-erythro-1-(imidazol-4-yl)glycerol 3-phosphate + 5-amino-1-(5-phospho-beta-D-ribosyl)imidazole-4-carboxamide + L-glutamate + H(+) [RHEA:24793]
  L-glutamine + H2O = L-glutamate + NH4(+) [RHEA:15889]
Step 6 of 9: imidazoleglycerol-phosphate dehydratase (EC 4.2.1.19). Genes: hisB (RUE5091_00441, A0A0P1I2R2)
  D-erythro-1-(imidazol-4-yl)glycerol 3-phosphate = 3-(imidazol-4-yl)-2-oxopropyl phosphate + H2O [RHEA:11040]
Step 7 of 9: histidinol-phosphate transaminase (EC 2.6.1.9). Genes: hisC2_1 (RUE5091_00193, A0A0P1I181), hisC2_3 (RUE5091_04182, A0A0P1IJS1)
  L-histidinol phosphate + 2-oxoglutarate = 3-(imidazol-4-yl)-2-oxopropyl phosphate + L-glutamate [RHEA:23744]
Step 8 of 9: histidinol-phosphatase (EC 3.1.3.15). Genes: hisN (RUE5091_00373, A0A0P1I1W9)
  L-histidinol phosphate + H2O = L-histidinol + phosphate [RHEA:14465]
Step 9 of 9: histidinol dehydrogenase (EC 1.1.1.23). Genes: hisD (RUE5091_04068, A0A0P1IJQ4)
  L-histidinol + 2 NAD(+) + H2O = L-histidine + 2 NADH + 3 H(+) [RHEA:20641]
